Pathway: Chlorocyclohexane and chlorobenzene degradation - Cupriavidus metallidurans
KEGG pathway rme00361
Organism: Cupriavidus metallidurans (Prokaryotes > Bacteria > Betaproteobacteria > Cupriavidus)
Derived from the reference map by orthology, which does not show that the pathway is active here.
Class: Metabolism > Xenobiotics biodegradation and metabolism

## Benzene degradation, benzene => catechol (module M00548, complete in this genome)
1) Benzene => Phenol. Benzene + Oxygen + NADH + H+ <=> Phenol + NAD+ + H2O (R10042, EC 1.14.13.244). Catalysed by phenol/toluene 2-monooxygenase (NADH) P3/A3: tomA3 (Rmet_1328), phyC (Rmet_1784); phenol/toluene 2-monooxygenase (NADH) P1/A1: tomA1 (Rmet_1330), phyA (Rmet_1786); phenol/toluene 2-monooxygenase (NADH) P2/A2: tomA2 (Rmet_1329), phyB (Rmet_1785); phenol/toluene 2-monooxygenase (NADH) P4/A4: tomA4 (Rmet_1327), phyD (Rmet_1783); phenol/toluene 2-monooxygenase (NADH) P5/A5: tomA5 (Rmet_1326), phyE (Rmet_1782); phenol/toluene 2-monooxygenase (NADH) P0/A0: tomA0 (Rmet_1331), Rmet_1787.
2) Phenol => Catechol. Phenol + Oxygen + NADH + H+ <=> Catechol + NAD+ + H2O (R10043, EC 1.14.13.244). Catalysed by phenol/toluene 2-monooxygenase (NADH) P3/A3: tomA3, phyC; phenol/toluene 2-monooxygenase (NADH) P1/A1: tomA1, phyA; phenol/toluene 2-monooxygenase (NADH) P2/A2: tomA2, phyB; phenol/toluene 2-monooxygenase (NADH) P4/A4: tomA4, phyD; phenol/toluene 2-monooxygenase (NADH) P5/A5: tomA5, phyE; phenol/toluene 2-monooxygenase (NADH) P0/A0: tomA0, Rmet_1787.

## Further reactions
Chloranil => Tetrachlorohydroquinone. Tetrachlorohydroquinone + NAD+ <=> Chloranil + NADH + H+ (R11585, EC 1.1.1.404). Catalysed by tetrachlorobenzoquinone reductase: pobB (Rmet_5549).
2-Chloromaleylacetate => 2-Maleylacetate. 2-Chloromaleylacetate + NADH <=> 2-Maleylacetate + NAD+ + Cl- (R05355, EC 1.3.1.32). Catalysed by maleylacetate reductase: macA (Rmet_5063).
Benzene-1,2,4-triol => 2-Maleylacetate. Benzene-1,2,4-triol + Oxygen <=> 2-Maleylacetate (R03891, EC 1.13.11.37). Catalysed by hydroxyquinol 1,2-dioxygenase: Rmet_5062.
2,5-Dichloro-carboxymethylenebut-2-en-4-olide => 2,5-Dichloro-4-oxohex-2-enedioate. 2,5-Dichloro-carboxymethylenebut-2-en-4-olide + H2O <=> 2,5-Dichloro-4-oxohex-2-enedioate (R06835, EC 3.1.1.45). Catalysed by carboxymethylenebutenolidase: Rmet_2622.
2,5-Dichloro-4-oxohex-2-enedioate => 2-Chloro-3-oxoadipate. 2,5-Dichloro-4-oxohex-2-enedioate + 2 NADH + 2 H+ <=> 2-Chloro-3-oxoadipate + Hydrochloric acid + 2 NAD+ (R06848, EC 1.3.1.32). Catalysed by maleylacetate reductase: macA.
Chloroacetic acid => Glycolate. Chloroacetic acid + H2O <=> Glycolate + Hydrochloric acid (R05287, EC 3.8.1.2, 3.8.1.3). Catalysed by 2-haloacid dehalogenase: dehII (Rmet_1389); haloacetate dehalogenase: dehH2 (Rmet_0129), dehH1 (Rmet_0202).
cis-2-Chloro-4-carboxymethylenebut-2-en-1,4-olide => 2-Chloromaleylacetate. cis-2-Chloro-4-carboxymethylenebut-2-en-1,4-olide + H2O <=> 2-Chloromaleylacetate (R05511, EC 3.1.1.45). Catalysed by carboxymethylenebutenolidase: Rmet_2622.
trans-4-Carboxymethylenebut-2-en-4-olide => 2-Maleylacetate. trans-4-Carboxymethylenebut-2-en-4-olide + H2O <=> 2-Maleylacetate (R06838, EC 3.1.1.45). Catalysed by carboxymethylenebutenolidase: Rmet_2622.
4-Chlorocatechol => 3-Chloro-cis,cis-muconate. 4-Chlorocatechol + Oxygen <=> 3-Chloro-cis,cis-muconate (R04258, EC 1.13.11.1). Catalysed by catechol 1,2-dioxygenase: catA (Rmet_1781), catA (Rmet_4881).
cis-4-Carboxymethylenebut-2-en-4-olide => 2-Maleylacetate. cis-4-Carboxymethylenebut-2-en-4-olide + H2O <=> 2-Maleylacetate (R03893, EC 3.1.1.45). Catalysed by carboxymethylenebutenolidase: Rmet_2622.
3-Chloro-cis,cis-muconate => Protoanemonin. 3-Chloro-cis,cis-muconate <=> Protoanemonin + Hydrochloric acid + CO2 (R05390, EC 5.5.1.1). Catalysed by muconate cycloisomerase: catB (Rmet_4878).
Protoanemonin => cis-Acetylacrylate. Protoanemonin + H2O <=> cis-Acetylacrylate (R05510, EC 3.1.1.45). Catalysed by carboxymethylenebutenolidase: Rmet_2622.
4-Chlorocatechol => 5-Chloro-2-hydroxymuconic semialdehyde. 4-Chlorocatechol + Oxygen <=> 5-Chloro-2-hydroxymuconic semialdehyde (R05406, EC 1.13.11.2). Catalysed by catechol 2,3-dioxygenase: dmpB (Rmet_1324).
Tetrachlorocatechol => Tetrachloro-cis,cis-muconate. Tetrachlorocatechol + Oxygen <=> Tetrachloro-cis,cis-muconate (R09134, EC 1.13.11.1). Catalysed by catechol 1,2-dioxygenase: catA.
2,3,5-Trichlorodienelactone => 2,3,5-Trichloromaleylacetate. 2,3,5-Trichlorodienelactone + H2O <=> 2,3,5-Trichloromaleylacetate (R09136, EC 3.1.1.45). Catalysed by carboxymethylenebutenolidase: Rmet_2622.
2,3,5-Trichloromaleylacetate => 2,4-Dichloro-3-oxoadipate. 2,3,5-Trichloromaleylacetate + 2 NADH + 2 H+ <=> 2,4-Dichloro-3-oxoadipate + 2 NAD+ + Hydrochloric acid (R09137, EC 1.3.1.32). Catalysed by maleylacetate reductase: macA.
2,3,5-Trichloromaleylacetate => 2,4-Dichloro-3-oxoadipate. 2,3,5-Trichloromaleylacetate + 2 NADPH + 2 H+ <=> 2,4-Dichloro-3-oxoadipate + 2 NADP+ + Hydrochloric acid (R09138, EC 1.3.1.32). Catalysed by maleylacetate reductase: macA.

## Modules complete in this genome
Benzene degradation, benzene => catechol (M00548)
